Tryptophan metabolism in Photobacterium phosphoreum
Subsystem of Photobacterium_phosphoreum_MAG_02_testmultiplegenomes (TheMEMOLab/SalmonMicrobialGenomeAtlas_SMGA), a genome-scale metabolic model of Photobacterium phosphoreum. It holds 9 reactions and 10 genes.

1. Acetyl Coenzyme A C-Acetyltransferase (ACACT1r), EC 2.3.1.9
   2 Acetyl-CoA <=> Acetoacetyl-CoA + Coenzyme A  (cytosol)
   Genes: Photobacterium_phosphoreum_MAG_02__testmultiplegenomes.RAST.CDS.3976 or (Photobacterium_phosphoreum_MAG_02__testmultiplegenomes.RAST.CDS.2653 or Photobacterium_phosphoreum_MAG_02__testmultiplegenomes.RAST.CDS.2499 or Photobacterium_phosphoreum_MAG_02__testmultiplegenomes.RAST.CDS.3976) or Photobacterium_phosphoreum_MAG_02__testmultiplegenomes.RAST.CDS.347

2. anthranilate synthase (ANS), EC 4.1.3.27
   chorismate + L-glutamine => anthranilate + L-glutamate + proton + Pyruvate  (cytosol)
   Genes: Photobacterium_phosphoreum_MAG_02__testmultiplegenomes.RAST.CDS.3821 and Photobacterium_phosphoreum_MAG_02__testmultiplegenomes.RAST.CDS.3822

3. anthranilate phosphoribosyltransferase (ANPRT), EC 2.4.2.18
   anthranilate + 5-Phospho-alpha-D-ribose 1-diphosphate => Diphosphate + N-(5-Phospho-D-ribosyl)anthranilate  (cytosol)
   Genes: Photobacterium_phosphoreum_MAG_02__testmultiplegenomes.RAST.CDS.3820

4. phosphoribosylanthranilate isomerase (PRAI), EC 5.3.1.24
   N-(5-Phospho-D-ribosyl)anthranilate <=> 1-(2-Carboxyphenylamino)-1-deoxy-D-ribulose 5-phosphate  (cytosol)
   Genes: Photobacterium_phosphoreum_MAG_02__testmultiplegenomes.RAST.CDS.3819

5. indole-3-glycerol-phosphate synthase (IGPS), EC 4.1.1.48
   1-(2-Carboxyphenylamino)-1-deoxy-D-ribulose 5-phosphate + proton => C-(3-Indolyl)-glycerol 3-phosphate + Carbon dioxide + Water  (cytosol)
   Genes: Photobacterium_phosphoreum_MAG_02__testmultiplegenomes.RAST.CDS.3819

6. tryptophan synthase (indoleglycerol phosphate) (TRPS1), EC 4.2.1.20
   C-(3-Indolyl)-glycerol 3-phosphate + L-serine => Glyceraldehyde 3-phosphate + Water + L-tryptophan  (cytosol)
   Genes: Photobacterium_phosphoreum_MAG_02__testmultiplegenomes.RAST.CDS.3817 and Photobacterium_phosphoreum_MAG_02__testmultiplegenomes.RAST.CDS.3818

7. (1S,2R)-1-C-(indol-3-yl)glycerol 3-phosphate (TRPS3r)
   C-(3-Indolyl)-glycerol 3-phosphate <=> Glyceraldehyde 3-phosphate + Indole  (cytosol)
   Genes: Photobacterium_phosphoreum_MAG_02__testmultiplegenomes.RAST.CDS.3818 and Photobacterium_phosphoreum_MAG_02__testmultiplegenomes.RAST.CDS.3817

8. tryptophan synthase (indole) (TRPS2), EC 4.2.1.122, 4.2.1.20
   Indole + L-serine => Water + L-tryptophan  (cytosol)
   Genes: Photobacterium_phosphoreum_MAG_02__testmultiplegenomes.RAST.CDS.3818 and Photobacterium_phosphoreum_MAG_02__testmultiplegenomes.RAST.CDS.3817

9. anthranilate synthase 2 (ANS2), EC 4.1.3.27
   chorismate + Ammonium => anthranilate + Water + proton + Pyruvate  (cytosol)
   Genes: Photobacterium_phosphoreum_MAG_02__testmultiplegenomes.RAST.CDS.3821 and Photobacterium_phosphoreum_MAG_02__testmultiplegenomes.RAST.CDS.3822

Genes: Photobacterium_phosphoreum_MAG_02__testmultiplegenomes.RAST.CDS.3976, Photobacterium_phosphoreum_MAG_02__testmultiplegenomes.RAST.CDS.2653, Photobacterium_phosphoreum_MAG_02__testmultiplegenomes.RAST.CDS.2499, Photobacterium_phosphoreum_MAG_02__testmultiplegenomes.RAST.CDS.347, Photobacterium_phosphoreum_MAG_02__testmultiplegenomes.RAST.CDS.3820, Photobacterium_phosphoreum_MAG_02__testmultiplegenomes.RAST.CDS.3821, Photobacterium_phosphoreum_MAG_02__testmultiplegenomes.RAST.CDS.3822, Photobacterium_phosphoreum_MAG_02__testmultiplegenomes.RAST.CDS.3819, Photobacterium_phosphoreum_MAG_02__testmultiplegenomes.RAST.CDS.3817, Photobacterium_phosphoreum_MAG_02__testmultiplegenomes.RAST.CDS.3818